Organism: Natrinema zhouii. Proteins placed by automatic annotation (unreviewed entries).

Sub-pathway: L-ornithine and urea from L-arginine
Step 1 of 1: arginase (EC 3.5.3.1). Genes: rocF (HYG81_02850, A0A7D6CRZ3)
  L-arginine + H2O = urea + L-ornithine [RHEA:20569]

Pathway: urea cycle (nitrogen metabolism) in Natrinema zhouii.
